A KEGG organism pathway
Organism: Gloeophyllum trabeum (Eukaryotes > Fungi > Basidiomycetes > Agaricomycetes)
Projected from a reference pathway through KEGG orthologs, so not all of it need apply to this organism.

[Reaction sequence 1]
(1) Acetyl-CoA + Oxaloacetate <=> Citrate. Citrate + CoA <=> Acetyl-CoA + H2O + Oxaloacetate (R00351, EC 2.3.3.1, 2.3.3.5). Catalysed by citrate synthase: GLOTRDRAFT_100546, GLOTRDRAFT_79994; 2-methylcitrate synthase: GLOTRDRAFT_114800.
(2) Citrate <=> Isocitrate. Citrate <=> cis-Aconitate + H2O (R01325, EC 4.2.1.3). Catalysed by aconitate hydratase: GLOTRDRAFT_99959. Then: Isocitrate <=> cis-Aconitate + H2O (R01900, EC 4.2.1.3). Catalysed by aconitate hydratase: GLOTRDRAFT_99959. Alternatively: Citrate <=> Isocitrate (R01324, EC 4.2.1.3). Catalysed by aconitate hydratase: GLOTRDRAFT_99959.
(3) Isocitrate => 2-Oxoglutarate. Isocitrate + NADP+ <=> Oxalosuccinate + NADPH + H+ (R01899, EC 1.1.1.42). Catalysed by isocitrate dehydrogenase: GLOTRDRAFT_132578. Then: Oxalosuccinate <=> 2-Oxoglutarate + CO2 (R00268, EC 1.1.1.42). Catalysed by isocitrate dehydrogenase: GLOTRDRAFT_132578. Alternatively: Isocitrate + NADP+ <=> 2-Oxoglutarate + CO2 + NADPH + H+ (R00267, EC 1.1.1.42). Catalysed by isocitrate dehydrogenase: GLOTRDRAFT_132578. Alternatively: Isocitrate + NAD+ <=> 2-Oxoglutarate + CO2 + NADH + H+ (R00709, EC 1.1.1.41). Catalysed by isocitrate dehydrogenase (NAD+): GLOTRDRAFT_103465, GLOTRDRAFT_55414.
(4) 2-Oxoglutarate + Enzyme N6-(lipoyl)lysine => [Dihydrolipoyllysine-residue succinyltransferase] S-succinyldihydrolipoyllysine. 2-Oxoglutarate + Thiamin diphosphate <=> 3-Carboxy-1-hydroxypropyl-ThPP + CO2 (R00621, EC 1.2.4.2). Catalysed by 2-oxoglutarate dehydrogenase E1 component: GLOTRDRAFT_61995. Then: 3-Carboxy-1-hydroxypropyl-ThPP + Enzyme N6-(lipoyl)lysine <=> [Dihydrolipoyllysine-residue succinyltransferase] S-succinyldihydrolipoyllysine + Thiamin diphosphate (R03316, EC 1.2.4.2). Catalysed by 2-oxoglutarate dehydrogenase E1 component: GLOTRDRAFT_61995. Alternatively: 2-Oxoglutarate + Enzyme N6-(lipoyl)lysine <=> [Dihydrolipoyllysine-residue succinyltransferase] S-succinyldihydrolipoyllysine + CO2 (R01700, EC 1.2.4.2). Catalysed by 2-oxoglutarate dehydrogenase E1 component: GLOTRDRAFT_61995.
(5) [Dihydrolipoyllysine-residue succinyltransferase] S-succinyldihydrolipoyllysine <=> Succinyl-CoA + Enzyme N6-(dihydrolipoyl)lysine. Succinyl-CoA + Enzyme N6-(dihydrolipoyl)lysine <=> CoA + [Dihydrolipoyllysine-residue succinyltransferase] S-succinyldihydrolipoyllysine (R02570, EC 2.3.1.61). Catalysed by 2-oxoglutarate dehydrogenase E2 component (dihydrolipoamide succinyltransferase): GLOTRDRAFT_80573.
(6) Enzyme N6-(dihydrolipoyl)lysine <=> Enzyme N6-(lipoyl)lysine. Enzyme N6-(dihydrolipoyl)lysine + NAD+ <=> Enzyme N6-(lipoyl)lysine + NADH + H+ (R07618, EC 1.8.1.4). Catalysed by dihydrolipoyl dehydrogenase: GLOTRDRAFT_112127.
(7) Succinyl-CoA <=> Succinate. GTP + Succinate + CoA <=> GDP + Orthophosphate + Succinyl-CoA (R00432, EC 6.2.1.4). Catalysed by succinyl-CoA synthetase alpha subunit: GLOTRDRAFT_52874; succinyl-CoA synthetase beta subunit: GLOTRDRAFT_69029. Alternatively: ITP + Succinate + CoA <=> IDP + Orthophosphate + Succinyl-CoA (R00727, EC 6.2.1.4). Catalysed by succinyl-CoA synthetase alpha subunit: GLOTRDRAFT_52874; succinyl-CoA synthetase beta subunit: GLOTRDRAFT_69029.
(8) Succinate <=> Fumarate. Quinone + Succinate <=> Hydroquinone + Fumarate (R02164, EC 1.3.5.1). Catalysed by succinate dehydrogenase (ubiquinone) flavoprotein subunit: GLOTRDRAFT_110265; succinate dehydrogenase (ubiquinone) iron-sulfur subunit: GLOTRDRAFT_133076; succinate dehydrogenase (ubiquinone) cytochrome b560 subunit: GLOTRDRAFT_77805; succinate dehydrogenase (ubiquinone) membrane anchor subunit: GLOTRDRAFT_45569.
(9) Fumarate <=> (S)-Malate. (S)-Malate <=> Fumarate + H2O (R01082, EC 4.2.1.2). Catalysed by fumarate hydratase, class II: GLOTRDRAFT_68544.
(10) (S)-Malate <=> Oxaloacetate. (S)-Malate + NAD+ <=> Oxaloacetate + NADH + H+ (R00342, EC 1.1.1.37). Catalysed by malate dehydrogenase: GLOTRDRAFT_114362, GLOTRDRAFT_138589.

[Reaction sequence 2]
(1) Pyruvate + Thiamin diphosphate => 2-(alpha-Hydroxyethyl)thiamine diphosphate. Pyruvate + Thiamin diphosphate <=> 2-(alpha-Hydroxyethyl)thiamine diphosphate + CO2 (R00014, EC 1.2.4.1). Catalysed by pyruvate dehydrogenase E1 component subunit alpha: GLOTRDRAFT_136696; pyruvate dehydrogenase E1 component subunit beta: GLOTRDRAFT_32930.
(2) 2-(alpha-Hydroxyethyl)thiamine diphosphate + Enzyme N6-(lipoyl)lysine <=> [Dihydrolipoyllysine-residue acetyltransferase] S-acetyldihydrolipoyllysine + Thiamin diphosphate (R03270, EC 1.2.4.1). Catalysed by pyruvate dehydrogenase E1 component subunit alpha: GLOTRDRAFT_136696; pyruvate dehydrogenase E1 component subunit beta: GLOTRDRAFT_32930.
(3) [Dihydrolipoyllysine-residue acetyltransferase] S-acetyldihydrolipoyllysine <=> Acetyl-CoA + Enzyme N6-(dihydrolipoyl)lysine. Acetyl-CoA + Enzyme N6-(dihydrolipoyl)lysine <=> CoA + [Dihydrolipoyllysine-residue acetyltransferase] S-acetyldihydrolipoyllysine (R02569, EC 2.3.1.12). Catalysed by pyruvate dehydrogenase E2 component (dihydrolipoyllysine-residue acetyltransferase): GLOTRDRAFT_113265.
* Alternative to steps 1-3: Pyruvate => Acetyl-CoA. Pyruvate + CoA + NAD+ <=> Acetyl-CoA + CO2 + NADH + H+ (R00209, EC 1.2.1.104). Catalysed by pyruvate dehydrogenase E1 component subunit alpha: GLOTRDRAFT_136696; pyruvate dehydrogenase E1 component subunit beta: GLOTRDRAFT_32930; dihydrolipoyl dehydrogenase: GLOTRDRAFT_112127; pyruvate dehydrogenase E2 component (dihydrolipoyllysine-residue acetyltransferase): GLOTRDRAFT_113265.
(4) Enzyme N6-(dihydrolipoyl)lysine <=> Enzyme N6-(lipoyl)lysine. Reaction R07618 (GLOTRDRAFT_112127), as in step 6 of reaction sequence 1.

[Further reactions]
* Acetyl-CoA + Oxaloacetate <=> Citrate. ATP + Citrate + CoA <=> ADP + Orthophosphate + Acetyl-CoA + Oxaloacetate (R00352, EC 2.3.3.8). Catalysed by ATP citrate (pro-S)-lyase: GLOTRDRAFT_63118.
* Oxaloacetate => Phosphoenolpyruvate. ATP + Oxaloacetate <=> ADP + Phosphoenolpyruvate + CO2 (R00341, EC 4.1.1.49). Catalysed by phosphoenolpyruvate carboxykinase (ATP): GLOTRDRAFT_74492.
* Pyruvate => Oxaloacetate. ATP + Pyruvate + HCO3- <=> ADP + Orthophosphate + Oxaloacetate (R00344, EC 6.4.1.1). Catalysed by pyruvate carboxylase: GLOTRDRAFT_75067.

The pathway described above: Citrate cycle (TCA cycle) - Gloeophyllum trabeum
KEGG pathway gtr00020
Class: Metabolism > Carbohydrate metabolism

[Modules complete in this genome]
* Citrate cycle, first carbon oxidation, oxaloacetate => 2-oxoglutarate (M00010)
* Citrate cycle, second carbon oxidation, 2-oxoglutarate => oxaloacetate (M00011)
* Gluconeogenesis, oxaloacetate => fructose-6P (M00003)
* Citrate cycle (TCA cycle, Krebs cycle) (M00009)
* Pyruvate oxidation, pyruvate => acetyl-CoA (M00307)
